GMP biosynthesis in Paracellulophaga tyrosinoxydans

Class: Purine metabolism. Proteins placed by automatic annotation (unreviewed entries).

Sub-pathway: GMP from XMP (L-Gln route)
Step 1 of 1: GMP synthase (glutamine-hydrolyzing) (EC 6.3.5.2). Genes: guaA (SAMN05660703_2916, A0A1W2CED8)
  XMP + L-glutamine + ATP + H2O = GMP + L-glutamate + AMP + diphosphate + 2 H(+) [RHEA:11680]
